Clusters of the STRING functional association network
Organism: Daphnia magna

RUNX1 regulates transcription of genes involved in BCR signaling, and Pointed domain: APZ42_032948, APZ42_011152, APZ42_028336, APZ42_013806, APZ42_010934, APZ42_025771, APZ42_021296, APZ42_020868, APZ42_019387, APZ42_018709, APZ42_018071
SAM / Pointed domain, and RUNX1 regulates transcription of genes involved in BCR signaling: APZ42_032948, APZ42_013806, APZ42_010934, APZ42_021296, APZ42_020868, APZ42_018709
YqaJ-like viral recombinase domain, and Harbinger transposase-derived nuclease domain: APZ42_011938, APZ42_006737, APZ42_005612, APZ42_013105, APZ42_011999, APZ42_009534, APZ42_009181, APZ42_005675, APZ42_005437, APZ42_032957, APZ42_032963, APZ42_031570, APZ42_031399, APZ42_025122, APZ42_020367
Harbinger transposase-derived nuclease domain: APZ42_011938, APZ42_006737, APZ42_005612, APZ42_013105, APZ42_011999, APZ42_009534, APZ42_009181, APZ42_005675, APZ42_025122, APZ42_020367
Transposase, Helix-turn-helix domain, and Harbinger transposase-derived nuclease domain: APZ42_011938, APZ42_006737, APZ42_005612, APZ42_013105, APZ42_020367
YqaJ-like viral recombinase domain: APZ42_005437, APZ42_032957, APZ42_032963, APZ42_031570, APZ42_031399
Mixed, incl. Monocarboxylic acid transmembrane transporter activity, and Transposase protein: APZ42_022616, APZ42_034486, APZ42_011390, APZ42_034055, APZ42_015304, APZ42_012197, APZ42_019232, APZ42_018582, APZ42_011838, APZ42_001763, APZ42_004320, APZ42_015999, APZ42_012424, APZ42_012444, APZ42_012435, APZ42_012200, APZ42_012201, APZ42_012183, APZ42_009455, APZ42_009272, APZ42_008591, APZ42_007892, APZ42_007443, APZ42_005993, APZ42_001929, APZ42_001894, APZ42_001380, APZ42_001317, APZ42_000475, APZ42_000392, APZ42_000178, APZ42_000005, APZ42_033470, APZ42_029175, APZ42_028292, APZ42_027518, APZ42_025045, APZ42_024877, APZ42_023983, APZ42_023984, APZ42_023198, APZ42_020887, APZ42_019070, APZ42_017871
Monocarboxylic acid transmembrane transporter activity, and Ubiquitin-protein ligase E3A/B/C-like: APZ42_034486, APZ42_011390, APZ42_015304, APZ42_012197, APZ42_019232, APZ42_018582, APZ42_011838, APZ42_015999, APZ42_012444, APZ42_012435, APZ42_012200, APZ42_012201, APZ42_012183, APZ42_007892, APZ42_007443, APZ42_001929, APZ42_001380, APZ42_001317, APZ42_028292, APZ42_024877, APZ42_023983, APZ42_023984, APZ42_023198, APZ42_019070, APZ42_017871
Ubiquitin-protein ligase E3A/B/C-like, and Transport of organic anions: APZ42_015304, APZ42_019232, APZ42_018582, APZ42_012444, APZ42_012435, APZ42_007892, APZ42_007443, APZ42_001929, APZ42_001380, APZ42_001317, APZ42_023984
Ubiquitin-protein ligase E3A/B/C-like: APZ42_015304, APZ42_007892, APZ42_007443, APZ42_001929, APZ42_001380
Sodium-independent organic anion transport, and Monocarboxylic acid transmembrane transporter activity: APZ42_034486, APZ42_011390, APZ42_012197, APZ42_011838, APZ42_015999, APZ42_012200, APZ42_012201, APZ42_012183, APZ42_028292, APZ42_023983, APZ42_019070, APZ42_017871
Sodium-independent organic anion transport, and Monocarboxylic acid transmembrane transporter activity: APZ42_011390, APZ42_012197, APZ42_011838, APZ42_012201, APZ42_012183, APZ42_019070, APZ42_017871
Transposase protein, and Transposition: APZ42_001763, APZ42_004320, APZ42_009455, APZ42_009272, APZ42_008591, APZ42_001894, APZ42_000475, APZ42_029175, APZ42_027518, APZ42_025045, APZ42_020887
Transposition, and Transposase protein: APZ42_004320, APZ42_009455, APZ42_001894, APZ42_000475, APZ42_027518, APZ42_020887
Mixed, incl. Fibrinogen-related domains (FReDs), and Platelet-derived growth factor receptor-like protein: APZ42_031731, APZ42_022416, APZ42_019977, APZ42_026241, APZ42_014232, APZ42_025854, APZ42_019402
RNA methylation, and tRNA wobble base modification: APZ42_016362, EOG090X0A11, APZ42_011224, APZ42_020165, APZ42_020560, APZ42_013672, APZ42_029241, EOG090X0FYD, APZ42_022863, APZ42_023268, APZ42_025716, APZ42_023532, APZ42_011992, APZ42_029110, APZ42_013868, APZ42_015170, APZ42_010933, EOG090X06V5, APZ42_013671, APZ42_032139, APZ42_012156, APZ42_032534, EOG090X02DF, APZ42_012103, EOG090X0BVL, APZ42_003018, APZ42_022861, APZ42_020721, APZ42_025966, APZ42_016058, APZ42_014856, APZ42_015021, APZ42_015347, APZ42_012743, APZ42_012162, EOG090X0LTV, EOG090X04JL, APZ42_033322, APZ42_033017, APZ42_030635, APZ42_026331, APZ42_026123, APZ42_024513, APZ42_023630, EOG090X04VI, APZ42_019585, APZ42_019066, APZ42_018882, APZ42_017406, APZ42_016489
RNA methylation, and PWI domain: APZ42_016362, APZ42_020560, APZ42_029241, EOG090X0FYD, APZ42_022863, APZ42_023268, APZ42_011992, APZ42_029110, APZ42_013868, APZ42_015170, APZ42_010933, EOG090X06V5, APZ42_013671, APZ42_012156, EOG090X0BVL, APZ42_003018, APZ42_022861, APZ42_025966, APZ42_016058, APZ42_015347, APZ42_012743, APZ42_012162, EOG090X0LTV, EOG090X04JL, APZ42_033322, APZ42_033017, APZ42_026123, APZ42_023630, EOG090X04VI, APZ42_019585, APZ42_019066, APZ42_018882, APZ42_017406, APZ42_016489
mRNA editing complex, and rRNA (adenine-N6-)-methyltransferase activity: APZ42_016362, APZ42_020560, EOG090X0FYD, APZ42_011992, APZ42_029110, EOG090X06V5, EOG090X0BVL, APZ42_003018, APZ42_015347, APZ42_012743, EOG090X0LTV, EOG090X04JL, APZ42_026123, EOG090X04VI, APZ42_017406
mRNA editing complex: APZ42_016362, APZ42_020560, EOG090X0FYD, EOG090X06V5, APZ42_015347
DNA methylase, N-6 adenine-specific, conserved site, and Alpha-ketoglutarate-dependent dioxygenase AlkB-like superfamily: APZ42_011992, APZ42_029110, EOG090X0BVL, EOG090X0LTV, APZ42_026123, APZ42_017406
tRNA methylation, and Cap mRNA methylation: APZ42_029241, APZ42_022863, APZ42_023268, APZ42_013868, APZ42_015170, APZ42_010933, APZ42_012162, APZ42_033017, APZ42_023630, APZ42_019585, APZ42_019066, APZ42_018882, APZ42_016489
THADA/TRM732, DUF2428, and Soluble quinoprotein glucose/sorbosone dehydrogenase: APZ42_023268, APZ42_013868, APZ42_019066, APZ42_018882, APZ42_016489
tRNA wobble base modification, and Peptidyl-diphthamide metabolic process: EOG090X0A11, APZ42_011224, APZ42_020165, APZ42_013672, APZ42_025716, APZ42_023532, APZ42_032139, APZ42_032534, EOG090X02DF, APZ42_012103, APZ42_020721, APZ42_014856, APZ42_015021, APZ42_030635, APZ42_026331, APZ42_024513
Elongator holoenzyme complex, and Protein urmylation: EOG090X0A11, APZ42_013672, APZ42_025716, APZ42_023532, APZ42_032139, EOG090X02DF, APZ42_012103, APZ42_015021, APZ42_026331, APZ42_024513
Elongator holoenzyme complex: APZ42_023532, APZ42_032139, EOG090X02DF, APZ42_012103, APZ42_026331
Peptidyl-diphthamide metabolic process: APZ42_011224, APZ42_020165, APZ42_032534, APZ42_020721, APZ42_014856
Mixed, incl. tRNA threonylcarbamoyladenosine metabolic process, and Anoctamin: APZ42_022153, APZ42_011819, APZ42_026672, APZ42_014548, APZ42_021767, APZ42_030115, APZ42_027934, APZ42_031515, APZ42_014058, APZ42_011203, APZ42_000031, APZ42_031230, APZ42_031218, APZ42_022936, APZ42_021415, APZ42_017896, APZ42_016951
tRNA threonylcarbamoyladenosine metabolic process, and Anoctamin: APZ42_011819, APZ42_026672, APZ42_021767, APZ42_030115, APZ42_031515, APZ42_031230, APZ42_031218, APZ42_021415, APZ42_017896, APZ42_016951
EKC/KEOPS complex: APZ42_011819, APZ42_026672, APZ42_031515, APZ42_031230, APZ42_021415
Mixed, incl. tRNA-uridine aminocarboxypropyltransferase activity, and Rhodopsin-like GPCR transmembrane domain: APZ42_022153, APZ42_027934, APZ42_014058, APZ42_011203, APZ42_000031, APZ42_022936
Mixed, incl. tRNA-specific ribonuclease activity, and Mitochondrial RNA processing: APZ42_011698, APZ42_010928, APZ42_034396, APZ42_027264, APZ42_022981, APZ42_023061, APZ42_028680, APZ42_019081, EOG090X0AR4, APZ42_003230, APZ42_032753, APZ42_028576, APZ42_022301, APZ42_022760, APZ42_016652
Mitochondrial ribonuclease P complex, and Endonucleolytic cleavage involved in tRNA processing: APZ42_028680, APZ42_019081, APZ42_028576, APZ42_022301, APZ42_022760, APZ42_016652
tRNA-intron endonuclease activity, and Response to nicotine: APZ42_011698, APZ42_010928, APZ42_027264, APZ42_023061, EOG090X0AR4, APZ42_032753
Mixed, incl. MKS complex, and Protein methylation: APZ42_024116, APZ42_025203, APZ42_011287, APZ42_015821, APZ42_012045, APZ42_025789, APZ42_025327, APZ42_014005, APZ42_011347, APZ42_001203, APZ42_014901, APZ42_014306, APZ42_012050, APZ42_011813, APZ42_002035, APZ42_033293, APZ42_032833, APZ42_032836, APZ42_029336, APZ42_028695, APZ42_027217, APZ42_024065, APZ42_023537, APZ42_022574, APZ42_022773, EOG090X0HEX, APZ42_021414, APZ42_020816
MKS complex, and Protein methylation: APZ42_024116, APZ42_025203, APZ42_011287, APZ42_015821, APZ42_012045, APZ42_025789, APZ42_014005, APZ42_014901, APZ42_014306, APZ42_012050, APZ42_011813, APZ42_002035, APZ42_032833, APZ42_027217, APZ42_024065, APZ42_022574, APZ42_022773, EOG090X0HEX, APZ42_021414
MKS complex, and Protein localization to ciliary transition zone: APZ42_024116, APZ42_011287, APZ42_015821, APZ42_014901, APZ42_014306, APZ42_012050, APZ42_002035, APZ42_024065, APZ42_022574, APZ42_022773
MKS complex: APZ42_024116, APZ42_011287, APZ42_012050, APZ42_024065, APZ42_022773
Peptidyl-lysine trimethylation, and Peptidyl-histidine methylation: APZ42_025203, APZ42_014005, APZ42_027217, EOG090X0HEX, APZ42_021414
Mixed, incl. tRNA N(3)-methylcytidine methyltransferase METTL2/6/8-like, and Methyltransferase domain: APZ42_011347, APZ42_001203, APZ42_032836, APZ42_028695, APZ42_023537, APZ42_020816
Mixed, incl. Peptidase C1A, papain C-terminal, and Peptidase family A1 domain: APZ42_031946, APZ42_030512, APZ42_034121, APZ42_034136, APZ42_023954, APZ42_011542, APZ42_023974, APZ42_023963, APZ42_023946, APZ42_021098, APZ42_013335, APZ42_011126, APZ42_030387, APZ42_016041, APZ42_014501, APZ42_013610, APZ42_013312, APZ42_013150, APZ42_011592, APZ42_011711, APZ42_009564, APZ42_008209, APZ42_006122, APZ42_004147, APZ42_003005, APZ42_001617, APZ42_001616, APZ42_033465, APZ42_033126, APZ42_030378, APZ42_028673, APZ42_026868, APZ42_023900, APZ42_023958, APZ42_023968, APZ42_023964, APZ42_024011, APZ42_022991, APZ42_022789, APZ42_022798, APZ42_022800, APZ42_019691, APZ42_019258, APZ42_016539
